Organism: Fluviicola chungangensis. Proteins placed by automatic annotation (unreviewed entries).

Sub-pathway: (S)-tetrahydrodipicolinate from L-aspartate
Step 1 of 4: aspartate kinase (EC 2.7.2.4). Genes: FO442_14030 (A0A556MNN5)
  L-aspartate + ATP = 4-phospho-L-aspartate + ADP [RHEA:23776]
Step 2 of 4: aspartate-semialdehyde dehydrogenase (EC 1.2.1.11). Genes: asd (FO442_06785, A0A556N013)
  L-aspartate 4-semialdehyde + phosphate + NADP(+) = 4-phospho-L-aspartate + NADPH + H(+) [RHEA:24284]
Step 3 of 4: 4-hydroxy-tetrahydrodipicolinate synthase (EC 4.3.3.7). Genes: dapA (FO442_03580, A0A556N820)
  L-aspartate 4-semialdehyde + pyruvate = (2S,4S)-4-hydroxy-2,3,4,5-tetrahydrodipicolinate + H2O + H(+) [RHEA:34171]

Sub-pathway: DL-2,6-diaminopimelate from LL-2,6-diaminopimelate
Step 1 of 1: diaminopimelate epimerase (EC 5.1.1.7). Genes: dapF (FO442_00590, A0A556N651)
  (2S,6S)-2,6-diaminopimelate = meso-2,6-diaminopimelate [RHEA:15393]

Sub-pathway: L-lysine from DL-2,6-diaminopimelate
Step 1 of 1: diaminopimelate decarboxylase (EC 4.1.1.20). Genes: lysA (FO442_12490, A0A556MPL7)
  meso-2,6-diaminopimelate + H(+) = L-lysine + CO2 [RHEA:15101]

Pathway: L-lysine biosynthesis via DAP pathway (amino-acid biosynthesis) in Fluviicola chungangensis.
